Pathway: Nitrogen metabolism - Macrococcus equipercicus
KEGG pathway mequ00910
Organism: Macrococcus equipercicus (Prokaryotes > Bacteria > Bacilli > Macrococcus)
Genes are placed on KEGG's reference pathway by orthology. The organism may not use every step.
Only part of this genome's gene assignments is listed here.
Class: Metabolism > Energy metabolism

[Reactions]
Ammonia => L-Glutamine. ATP + L-Glutamate + Ammonia <=> ADP + Orthophosphate + L-Glutamine (R00253, EC 6.3.1.2). Catalysed by glutamine synthetase: glnA (KFV11_05115).
L-Glutamate <=> Ammonia. L-Glutamate + NAD+ + H2O <=> 2-Oxoglutarate + Ammonia + NADH + H+ (R00243, EC 1.4.1.2). Catalysed by glutamate dehydrogenase: KFV11_03430.
CO2 => HCO3-. HCO3- + H+ <=> CO2 + H2O (R10092, EC 4.2.1.1). Catalysed by carbonic anhydrase: KFV11_09185.
2-Nitropropane => Nitrite. Ethylnitronate + Oxygen + Reduced FMN <=> Acetaldehyde + Nitrite + FMN + H2O (R00025, EC 1.13.12.16). Catalysed by nitronate monooxygenase: KFV11_09520.
Formamide => Ammonia + Formate. Formamide + H2O <=> Formate + Ammonia (R00524, EC 3.5.1.49). Catalysed by formamidase: KFV11_02090.
